Citric Acid Cycle in Thermoflexus hugenholtzii JAD2
Subsystem of EMBL GEMs Thermoflexus hugenholtzii JAD2, a genome-scale metabolic model of Thermoflexus hugenholtzii JAD2. It holds 12 reactions and 14 genes.
The model file names no subsystems; reactions are grouped by the subsystem or pathway that their identifiers have in BiGG, VMH, KEGG or MetaCyc, so a group may be only a fragment of its pathway.

1. Oxoglutarate dehydrogenase (dihydrolipoamide S-succinyltransferase) (AKGDb), EC 2.3.1.61
   CoA + S Succinyldihydrolipoamide => Succinyl-CoA + Dihydrolipoamide  (cytosol)
   Genes: CFB18_RS08495

2. Succinyl-CoA synthetase (ADP-forming) (SUCOAS), EC 6.2.1.5
   ATP + CoA + Succinate <=> ADP + Phosphate + Succinyl-CoA  (cytosol)
   Genes: sucD and sucC

3. Fumarate reductase (FRD2)
   Fumarate + Menaquinol 8 => Menaquinone 8 + Succinate  (cytosol)
   Genes: CFB18_RS14430 and CFB18_RS14435 and sdhA and CFB18_RS14460

4. Fumarate reductase (FRD3), EC 1.3.99.1
   2-Demethylmenaquinol 8 + Fumarate => 2-Demethylmenaquinone 8 + Succinate  (cytosol)
   Genes: CFB18_RS14430 and CFB18_RS14435 and sdhA and CFB18_RS14460

5. Fumarase (FUM), EC 4.2.1.2
   Fumarate + H2O <=> L-Malate  (cytosol)
   Genes: CFB18_RS14480

6. Malate dehydrogenase (MDH), EC 1.1.1.37
   L-Malate + NAD+ <=> H+ + NADH + Oxaloacetate  (cytosol)
   Genes: mdh or CFB18_RS12990

7. Citrate synthase (CS), EC 2.3.3.3
   Acetyl-CoA + H2O + Oxaloacetate => Citrate + CoA + H+  (cytosol)
   Genes: WP_088571944.1

8. Aconitase (ACONT), EC 4.2.1.3
   Citrate <=> Isocitrate  (cytosol)
   Genes: acnA

9. Aconitase (half-reaction B, Isocitrate hydro-lyase) (ACONTb), EC 4.2.1.3
   Cis-Aconitate + H2O <=> Isocitrate  (cytosol)
   Genes: acnA

10. Isocitrate dehydrogenase (NADP) (ICDHyr), EC 1.1.1.42
   Isocitrate + NADP+ <=> 2-Oxoglutarate + CO2 + NADPH  (cytosol)
   Genes: CFB18_RS00620 or icd

11. Aconitase (half-reaction A, Citrate hydro-lyase) (ACONTa), EC 4.2.1.3
   Citrate <=> Cis-Aconitate + H2O  (cytosol)
   Genes: acnA

12. Succinate dehydrogenase (SUCD1), EC 1.3.5.1
   FADH2 + Fumarate => FAD + Succinate  (cytosol)
   Genes: CFB18_RS14430 and CFB18_RS14435 and sdhA and CFB18_RS14460

Genes: acnA, CFB18_RS08495, WP_088571944.1, CFB18_RS14430, CFB18_RS14435, sdhA, CFB18_RS14460, CFB18_RS14480, CFB18_RS00620, icd, mdh, CFB18_RS12990, sucD, sucC